Organism: Idiomarina seosinensis. Proteins placed by automatic annotation (unreviewed entries).

Sub-pathway: CDP-diacylglycerol from sn-glycerol 3-phosphate
Step 1 of 3: glycerol-3-phosphate 1-O-acyltransferase (EC 2.3.1.15). Genes: plsB (CWI81_07830, A0A432ZDQ8)
  sn-glycerol 3-phosphate + an acyl-CoA = a 1-acyl-sn-glycero-3-phosphate + CoA [RHEA:15325]
Step 2 of 3: 1-acylglycerol-3-phosphate O-acyltransferase (EC 2.3.1.51). Genes: CWI81_12475 (A0A432Z4H7)
  a 1-acyl-sn-glycero-3-phosphate + an acyl-CoA = a 1,2-diacyl-sn-glycero-3-phosphate + CoA [RHEA:19709]
Step 3 of 3: phosphatidate cytidylyltransferase (EC 2.7.7.41). Genes: CWI81_02305 (A0A432ZH76)
  a 1,2-diacyl-sn-glycero-3-phosphate + CTP + H(+) = a CDP-1,2-diacyl-sn-glycerol + diphosphate [RHEA:16229]

Pathway: CDP-diacylglycerol biosynthesis (phospholipid metabolism) in Idiomarina seosinensis.
